Organism: Daucus carota
Source: MapMan bin assignment (PLAZA 5.0)

Genes assigned to this bin (2):
- DCAR_006841
- DCAR_008505

MapMan bin: Protein homeostasis > ubiquitin-proteasome system > membrane-associated protein degradation > ER-associated protein degradation (ERAD) > HRD1 E3 ubiquitin ligase complex > associated plant-specific component PAWH
Identifier: 19.2.4.2.1.6
Parent bin: Protein homeostasis > ubiquitin-proteasome system > membrane-associated protein degradation > ER-associated protein degradation (ERAD) > HRD1 E3 ubiquitin ligase complex
